# Thiamine metabolism - Artemia franciscana
KEGG pathway afra00730
Organism: Artemia franciscana (Eukaryotes > Animals > other Arthropods > Crustaceans)
Derived from the reference map by orthology, which does not show that the pathway is active here.
Only part of this genome's gene assignments is listed here.
Class: Metabolism > Metabolism of cofactors and vitamins

[Reactions]
- Thiamin monophosphate => Thiamine. Thiamin monophosphate + H2O <=> Thiamine + Orthophosphate (R02135, EC 3.1.3.1, 3.1.3.2). Catalysed by alkaline phosphatase: 136027553, 136027627, 136027781, 136031994, 136038143; low molecular weight phosphotyrosine protein phosphatase: 136040688.
- Thiamine => Thiamin diphosphate. ATP + Thiamine <=> AMP + Thiamin diphosphate (R00619, EC 2.7.6.2). Catalysed by thiamine pyrophosphokinase: 136032651, 136036612.
- Thiamin diphosphate => Thiamin monophosphate. Thiamin diphosphate + H2O <=> Thiamin monophosphate + Orthophosphate (R00615, EC 3.6.1.15). Catalysed by nucleoside-triphosphatase: 136029138.
- Thiamin diphosphate => Thiamin triphosphate. Thiamin diphosphate + ADP <=> Thiamin triphosphate + AMP (R11319, EC 2.7.4.3). Catalysed by adenylate kinase: Ak1 (136031506), Ak2 (136040968).
- [Enzyme]-cysteine + L-Cysteine => [Enzyme]-S-sulfanylcysteine. [Enzyme]-cysteine + L-Cysteine <=> [Enzyme]-S-sulfanylcysteine + L-Alanine (R07460, EC 2.8.1.7). Catalysed by cysteine desulfurase: 136034365.
